Organism: Allochromatium humboldtianum. Proteins placed by automatic annotation (unreviewed entries).

Member. Genes: hypF (HW932_02790, A0A850R5W1)
  C-terminal L-cysteinyl-[HypE protein] + carbamoyl phosphate + ATP + H2O = C-terminal S-carboxamide-L-cysteinyl-[HypE protein] + AMP + phosphate + diphosphate + H(+) [RHEA:55636]

Pathway: [NiFe] hydrogenase maturation (protein modification) in Allochromatium humboldtianum.
